Target: FHL2
Organism: Homo sapiens
Evidence: text mining, prediction, high-throughput screens or automatic expansion of pathway diagrams; not curated as such by hand
Identifier: Q14192
Protein name: Four and a half LIM domains protein 2

Text-mined or predicted regulation:
- TP53 (Cellular tumor antigen p53) induces transcription of FHL2 [ExTRI, GEREDB, PAZAR, ReMap, DoRothEA confidence B; PMID 11062252, 18615633, 22796152]
- Transcription factors without a cited paper, each regulates transcription of FHL2: ASCL1 [HOCOMOCO, ReMap, DoRothEA confidence C]; ATF1, ATF3, ATF4, BRF2, CDX2, CEBPB, CREB3, E2F7, ELF3, ELK1, FOSL1, FOSL2, FOXO1, FOXP2, GRHL2, HINFP, HMBOX1, IRF1, IRF9, JUND, KLF6, MAFG, MYOD1, NR1H2, NR2F2, NR3C1, PBX2, PGR, PKNOX1, PPARG, PROX1, SMAD3, TCF7L2, TEAD4, TP63, TP73, VDR, ZC3H8, ZNF24, ZNF584, ZNF589, ZNF644, ZNF750 [ReMap, DoRothEA confidence D]; CEBPA, CTCF, E2F1, E2F4, EGR1, ETS1, FOXA1, MITF, SOX2, STAT1, TFAP2C, ZNF263 [PAZAR, DoRothEA confidence D]; FOS [ENCODE-proximal, PAZAR, ReMap, DoRothEA confidence B]; GATA1, MAX [JASPAR, ReMap, DoRothEA confidence C]; GATA2 [ENCODE-proximal, JASPAR, PAZAR, DoRothEA confidence C]; GATA3, HNF4A, TAL1 [PAZAR, ReMap, DoRothEA confidence B]; JUN [ENCODE-proximal, ReMap, DoRothEA confidence D]; STAT3 [ARACNe-GTEx, ENCODE-proximal, ReMap, DoRothEA confidence C]; TEAD1 [ARACNe-GTEx, ReMap, DoRothEA confidence C]
- Phosphorylation at Tyr93 by PTK2 [Sparser; PMID 33058779]
- Phosphorylation at Thr171 by TGFBR2 [PhosphoNetworks]